One subsystem of Gut microbiome atlas model msp_0423, a genome-scale metabolic model of unclassified Oscillibacter (metagenomic species pangenome msp_0423): 11 reactions.
The model file names no subsystems; reactions are grouped by the subsystem or pathway that their identifiers have in BiGG, VMH, KEGG or MetaCyc, so a group may be only a fragment of its pathway.

1. rxn00735, EC 1.1.1.85
   NADH + CO2 + 2-Oxobutyrate ⇌ NAD + D-erythro-3-Methylmalate  (cytosol)

2. rxn02751
   H2O + Citraconate ⇌ D-erythro-3-Methylmalate  (cytosol)

3. 3-Carboxy-3-hydroxy-4-methylpentanoate 3-methyl-2-oxobutanoate-lyase, EC 2.3.3.13, 4.1.3.12
   H2O + Acetyl-CoA + 3-Methyl-2-oxobutanoate → CoA + H+ + 2-Isopropylmalate  (cytosol)

4. 2-Isopropylmalate hydro-lyase, EC 4.2.1.33
   2-Isopropylmalate ⇌ H2O + 2-Isopropylmaleate  (cytosol)

5. 3-Isopropylmalate hydro-lyase, EC 4.2.1.33
   3-Isopropylmalate ⇌ H2O + 2-Isopropylmaleate  (cytosol)

6. (R)-2-Methylmalate hydro-lyase, EC 4.2.1.35
   D-Citramalate ⇌ H2O + Citraconate  (cytosol)

7. 3-Isopropylmalate:NAD+ oxidoreductase, EC 1.1.1.85
   NAD + 3-Isopropylmalate ⇌ NADH + H+ + 2-isopropyl-3-oxosuccinate  (cytosol)

8. (R)-2,3-Dihydroxy-3-methylbutanoate:NADP+ oxidoreductase, EC 1.1.1.86
   NADPH + H+ + 2-Oxo-3-hydroxyisovalerate → NADP + 2,3-Dihydroxy-isovalerate  (cytosol)

9. (S)-2-Aceto-2-hydroxybutanoate:NADP+ oxidoreductase (isomerizing), EC 1.1.1.86, 5.4.99.3
   2-Aceto-2-hydroxybutanoate ⇌ (R)-3-Hydroxy-3-methyl-2-oxopentanoate  (cytosol)

10. (R)-2,3-Dihydroxy-3-methylpentanoate:NADP+ oxidoreductase, EC 1.1.1.86
   NADPH + H+ + (R)-3-Hydroxy-3-methyl-2-oxopentanoate → NADP + 2,3-Dihydroxy-3-methylvalerate  (cytosol)

11. (R)-2,3-Dihydroxy-3-methylpentanoate hydro-lyase, EC 4.2.1.9
   2,3-Dihydroxy-3-methylvalerate → H2O + 3MOP  (cytosol)

Subsystem: Valine, leucine and isoleucine biosynthesis